RNA biosynthesis > transcriptional regulation > AP2/ERF  transcription factor superfamily > transcription factor (APD1)
Beta vulgaris, MapMan bin assignment (PLAZA 5.0)

Identifier: 15.5.7.4
Parent bin: RNA biosynthesis > transcriptional regulation > AP2/ERF  transcription factor superfamily

Genes assigned to this bin (1):
- EL10Ac7g17907
